A KEGG organism pathway
Organism: Polynucleobacter paludilacus (Prokaryotes > Bacteria > Betaproteobacteria > Polynucleobacter)
Genes are placed on KEGG's reference pathway by orthology. The organism may not use every step.

[Reactions]
  L-Methionine => S-Adenosyl-L-methionine. Orthophosphate + Diphosphate + S-Adenosyl-L-methionine <=> ATP + L-Methionine + H2O (R00177, EC 2.5.1.6). Catalysed by S-adenosylmethionine synthetase: AOC06_08375.
  3-Dehydroshikimate => 3,5-Dehydroshikimate. 3-Dehydroshikimate + NADP+ <=> 3,5-Dehydroshikimate + NADPH + H+ (R12885, EC 1.1.1.25). Catalysed by shikimate dehydrogenase: aroE (AOC06_01135).

This pathway is Biosynthesis of various plant secondary metabolites - Polynucleobacter paludilacus.
KEGG pathway ppal00999
Class: Metabolism > Biosynthesis of other secondary metabolites
